Fatty acid metabolism in Glossina morsitans morsitans

Class: Lipid metabolism. Proteins placed by automatic annotation (unreviewed entries).

Other members. Genes: GMOY005334 (A0A1B0FN61)
